Glutathione metabolism in Actinomadura soli

Class: Sulfur metabolism. Proteins placed by automatic annotation (unreviewed entries).

Member: gamma-glutamyltransferase (EC 2.3.2.2); glutathione gamma-glutamate hydrolase (EC 3.4.19.13). Genes: ggt (ETD83_26895, A0A5C4J5S6)
  an N-terminal (5-L-glutamyl)-[peptide] + an alpha-amino acid = 5-L-glutamyl amino acid + an N-terminal L-alpha-aminoacyl-[peptide] [RHEA:23904]
  glutathione + H2O = L-cysteinylglycine + L-glutamate [RHEA:28807]
  an S-substituted glutathione + H2O = an S-substituted L-cysteinylglycine + L-glutamate [RHEA:59468]
Member: gamma-glutamyltransferase (EC 2.3.2.2); glutathione gamma-glutamate hydrolase (EC 3.4.19.13). Genes: ggt (ETD83_30290, A0A5C4J403)
  an N-terminal (5-L-glutamyl)-[peptide] + an alpha-amino acid = 5-L-glutamyl amino acid + an N-terminal L-alpha-aminoacyl-[peptide] [RHEA:23904]
  an S-substituted glutathione + H2O = an S-substituted L-cysteinylglycine + L-glutamate [RHEA:59468]
  glutathione + H2O = L-cysteinylglycine + L-glutamate [RHEA:28807]
